N(7)-methylguanine-tRNA biosynthesis in Seonamhaeicola marinus

Class: tRNA modification. Proteins placed by automatic annotation (unreviewed entries).

Member: tRNA (guanine(46)-N(7))-methyltransferase (EC 2.1.1.33). Genes: trmB (FUA24_22350, A0A5D0HL56)
  guanosine(46) in tRNA + S-adenosyl-L-methionine = N(7)-methylguanosine(46) in tRNA + S-adenosyl-L-homocysteine [RHEA:42708]
